RNA polymerase - Limihaloglobus sulfuriphilus
KEGG pathway pbas03020
Organism: Limihaloglobus sulfuriphilus (Prokaryotes > Bacteria > Planctomycetota > Limihaloglobus)
The steps and any description are KEGG's general ones. This genome's genes are matched to them by orthology.
Only part of this genome's gene assignments is listed here.
Class: Genetic Information Processing > Transcription

Genes:
- rpoA_1 (SMSP2_02338): DNA-directed RNA polymerase subunit alpha [K03040; EC 2.7.7.6]
- rpoA_2 (SMSP2_02410): DNA-directed RNA polymerase subunit alpha [K03040; EC 2.7.7.6]
- rpoB (SMSP2_01705): DNA-directed RNA polymerase subunit beta [K03043; EC 2.7.7.6]
- rpoC (SMSP2_01704): DNA-directed RNA polymerase subunit beta' [K03046; EC 2.7.7.6]
- SMSP2_00493: RNA polymerase Rpb6 [K03060; EC 2.7.7.6]
